Butanoate metabolism in Sporolactobacillus shoreae

Class: Lipid metabolism. Proteins placed by automatic annotation (unreviewed entries).

Other members. Genes: E4665_13265 (A0A4Z0GJL9)
